Organism: Luteipulveratus halotolerans. Proteins placed by automatic annotation (unreviewed entries).

Sub-pathway: ppGpp from GTP
Step 1 of 2: GTP diphosphokinase (EC 2.7.6.5). Genes: VV01_08355 (A0A0L6CH72)
  GTP + ATP = guanosine 3'-diphosphate 5'-triphosphate + AMP [RHEA:22088]

Pathway: ppGpp biosynthesis (purine metabolism) in Luteipulveratus halotolerans.
